One subsystem of AGORA2 Enterococcus faecalis ERR2221315, a genome-scale metabolic model of Enterococcus faecalis ERR2221315, version 2.01: 12 reactions and 14 genes.

reaction | equation | compartment | EC | gene rule | PMID
S-adenosylhomocysteine nucleosidase reversible | S-Adenosyl-L-homocysteine + H2O <-> Adenine + S-Ribosyl-L-homocysteine | cytosol | 3.2.2.9 | ERR2221315.contigs.RAST.CDS.1378 and ERR2221315.contigs.RAST.CDS.1378 | -
S-ribosylhomocysteine cleavage enzyme | S-Ribosyl-L-homocysteine -> 4,5-dihydroxy-2,3-pentanedione + L-homocysteine | cytosol | 4.4.1.21 | ERR2221315.contigs.RAST.CDS.1871 | -
Cystathionine Beta-Synthase | L-homocysteine + L-serine -> L-cystathionine + H2O | cytosol | 4.2.1.22 | ERR2221315.contigs.RAST.CDS.2105 | -
Cystathionine G-Lyase | L-cystathionine + H2O -> 2-Oxobutanoate + L-cysteine + Ammonium | cytosol | 4.4.1.1 | ERR2221315.contigs.RAST.CDS.2106 | -
Cysteine Desulfhydrase | L-cysteine + H2O -> Hydrogen sulfide + Ammonium + Pyruvate | cytosol | 4.4.1.1 | ERR2221315.contigs.RAST.CDS.2106 or (ERR2221315.contigs.RAST.CDS.115 or ERR2221315.contigs.RAST.CDS.317) | -
cysteine synthase | O-Acetyl-L-serine + Hydrogen sulfide -> Acetate + L-cysteine + H+ | cytosol | 2.5.1.47 | ERR2221315.contigs.RAST.CDS.1510 | -
cysteine synthase (Thiosulfate) | O-Acetyl-L-serine + Reduced thioredoxin + thiosulfate(2-) <-> Acetate + L-cysteine + H+ + Sulfite + Oxidized thioredoxin | cytosol | 2.5.1.47 | ERR2221315.contigs.RAST.CDS.1510 | -
L-methionine-S-oxide reductase, reversible | L-Methionine Sulfoxide + Reduced thioredoxin <-> H2O + L-methionine + Oxidized thioredoxin | cytosol | 1.8.4.13, 1.8.4.14 | ERR2221315.contigs.RAST.CDS.1416 | -
Methionine Adenosyltransferase | ATP + H2O + L-methionine -> S-Adenosyl-L-methionine + phosphate + Diphosphate | cytosol | 2.5.1.6 | ERR2221315.contigs.RAST.CDS.492 | -
cystathionine b-lyase | L-cystathionine + H2O -> L-homocysteine + Ammonium + Pyruvate | cytosol | 4.4.1.8 | ERR2221315.contigs.RAST.CDS.115 or ERR2221315.contigs.RAST.CDS.317 | -
Serine acetyltransferase (EC 2.3.1.30) | Acetyl-CoA + L-serine -> O-Acetyl-L-serine + CoA | cytosol | 2.3.1.30 | ERR2221315.contigs.RAST.CDS.977 | -
L-Serine Ammonia-Lyase Ec:4.3.1.17 | L-serine -> Ammonium + Pyruvate | cytosol | 4.3.1.17 | (ERR2221315.contigs.RAST.CDS.927 or ERR2221315.contigs.RAST.CDS.383) and (ERR2221315.contigs.RAST.CDS.926 or ERR2221315.contigs.RAST.CDS.382) | -

Genes: ERR2221315.contigs.RAST.CDS.1378, ERR2221315.contigs.RAST.CDS.2106, ERR2221315.contigs.RAST.CDS.115, ERR2221315.contigs.RAST.CDS.317, ERR2221315.contigs.RAST.CDS.1510, ERR2221315.contigs.RAST.CDS.2105, ERR2221315.contigs.RAST.CDS.492, ERR2221315.contigs.RAST.CDS.1416, ERR2221315.contigs.RAST.CDS.1871, ERR2221315.contigs.RAST.CDS.977, ERR2221315.contigs.RAST.CDS.927, ERR2221315.contigs.RAST.CDS.383, ERR2221315.contigs.RAST.CDS.926, ERR2221315.contigs.RAST.CDS.382

Subsystem: Methionine and cysteine metabolism